Pathway: Bacterial chemotaxis - Pandoraea sputorum
KEGG pathway pspu02030
Organism: Pandoraea sputorum (Prokaryotes > Bacteria > Betaproteobacteria > Pandoraea)
Genes are placed on KEGG's reference pathway by orthology. The organism may not use every step.
Only part of this genome's gene assignments is listed here.
Class: Cellular Processes > Cell motility

[Interactions and regulation (reference wiring, genes placed by orthology)]
- NA29_01760 [cheR] activates and inhibits NA29_24820 [mcp]/NA29_13935 [tsr] and NA29_03910 [aer] by methylation.
- NA29_03885 [cheB] activates and inhibits NA29_24820 [mcp]/NA29_13935 [tsr] and NA29_03910 [aer] by demethylation.
- The complex of NA29_03740 [fliN] + NA29_03735 [fliM] + NA29_03705 [fliG] acts indirectly on the complex of NA29_03935 [motA] + motB.
- Dipeptide activates NA29_12320 [dppA].
- Serine activates NA29_13935 [tsr].

[Genes]
- NA29_01760: chemotaxis protein [K00575; EC 2.1.1.80]
- NA29_03705: flagellar motor switch protein FliG [K02410]
- NA29_03735: flagellar motor switch protein FliM [K02416]
- NA29_03740: flagellar motor switch protein FliN [K02417]
- NA29_03935: chemotaxis protein MotA [K02556]
- motB (NA29_03930): chemotaxis protein MotB [K02557]
- NA29_24820: chemotaxis protein [K03406]
- NA29_03885: two-component system, chemotaxis family, protein-glutamate methylesterase/glutaminase [K03412; EC 3.1.1.61, 3.5.1.44]
- NA29_03875: chemotaxis protein CheZ [K03414]
- NA29_03910: aerotaxis receptor [K03776]
- NA29_13935: hypothetical protein [K05874]
- NA29_12320: peptide ABC transporter substrate-binding protein [K12368]
